L-homocysteine biosynthesis in Hydrococcus rivularis NIES-593

Class: Amino-acid biosynthesis. Proteins placed by automatic annotation (unreviewed entries).

Sub-pathway: L-homocysteine from S-adenosyl-L-homocysteine
Step 1 of 1: adenosylhomocysteinase (EC 3.13.2.1). Genes: ahcY (NIES593_16225, A0A1U7HCS0)
  S-adenosyl-L-homocysteine + H2O = L-homocysteine + adenosine [RHEA:21708]
